A6HFH0
Organism: Rattus norvegicus (translated from human by orthology)
Evidence: text mining, prediction, high-throughput screens or automatic expansion of pathway diagrams; not curated as such by hand
Identifier: A6HFH0

Text-mined or predicted regulation:
Transcription factors without a cited paper, each regulates transcription of A6HFH0: A0A8I5ZMQ8, E2f4, Ets1, Foxa1, Hnf4a, Prdm14, Tfap2c [PAZAR, DoRothEA confidence D]